Organism: Psychromicrobium lacuslunae. Proteins placed by automatic annotation (unreviewed entries).

Sub-pathway: UDP from UMP (UMPK route)
Step 1 of 1: UMP kinase (EC 2.7.4.22). Genes: pyrH (UM93_01290, A0A0D4BW34)
  UMP + ATP = UDP + ADP [RHEA:24400]

Sub-pathway: CTP from UDP
Step 2 of 2: CTP synthase (glutamine hydrolyzing) (EC 6.3.4.2). Genes: pyrG (UM93_02285, A0A0D4BWG2)
  UTP + L-glutamine + ATP + H2O = CTP + L-glutamate + ADP + phosphate + 2 H(+) [RHEA:26426]
  UTP + NH4(+) + ATP = CTP + ADP + phosphate + 2 H(+) [RHEA:16597]
  L-glutamine + H2O = L-glutamate + NH4(+) [RHEA:15889]

Pathway: CTP biosynthesis via de novo pathway (pyrimidine metabolism) in Psychromicrobium lacuslunae.
